L-kynurenine degradation in Puccinia graminis f. sp. tritici

Class: Amino-acid degradation. Proteins placed by automatic annotation (unreviewed entries).

Sub-pathway: L-alanine and anthranilate from L-kynurenine
Step 1 of 1: kynureninase (EC 3.7.1.3). Genes: BNA5_1 (PGT21_009315, A0A5B0NY23), BNA5_2 (PGT21_009449, A0A5B0Q5I7)
  L-kynurenine + H2O = anthranilate + L-alanine + H(+) [RHEA:16813]
  3-hydroxy-L-kynurenine + H2O = 3-hydroxyanthranilate + L-alanine + H(+) [RHEA:25143]
